Organism: Pararhodobacter marinus. Proteins placed by automatic annotation (unreviewed entries).

Member: long-chain-acyl-CoA dehydrogenase (EC 1.3.8.8); medium-chain acyl-CoA dehydrogenase (EC 1.3.8.7). Genes: fadE (C4N9_13595, A0A2U2C7Q9)
  a long-chain 2,3-saturated fatty acyl-CoA + oxidized [electron-transfer flavoprotein] + H(+) = a long-chain (2E)-enoyl-CoA + reduced [electron-transfer flavoprotein] [RHEA:17721]
  a medium-chain 2,3-saturated fatty acyl-CoA + oxidized [electron-transfer flavoprotein] + H(+) = a medium-chain (2E)-enoyl-CoA + reduced [electron-transfer flavoprotein] [RHEA:14477]
Member: 3-hydroxyacyl-CoA dehydrogenase (EC 1.1.1.35). Genes: C4N9_21085 (A0A2U2C407), C4N9_16770 (A0A2U2C5Z5), C4N9_13585 (A0A2U2C7R5)
  a (3S)-3-hydroxyacyl-CoA + NAD(+) = a 3-oxoacyl-CoA + NADH + H(+) [RHEA:22432]
Other members. Genes: C4N9_11515 (A0A2U2C9Q7)

Pathway: fatty acid beta-oxidation (lipid metabolism) in Pararhodobacter marinus.
